Lipoprotein biosynthesis (diacylglyceryl transfer) in Nostoc sphaeroides CCNUC1

Class: Protein modification. Proteins placed by automatic annotation (unreviewed entries).

Member: phosphatidylglycerol--prolipoprotein diacylglyceryl transferase (EC 2.5.1.145). Genes: lgt (GXM_03151, A0A5P8VZ46)
  L-cysteinyl-[prolipoprotein] + a 1,2-diacyl-sn-glycero-3-phospho-(1'-sn-glycerol) = an S-1,2-diacyl-sn-glyceryl-L-cysteinyl-[prolipoprotein] + sn-glycerol 1-phosphate + H(+) [RHEA:56712]
